Organism: Monosporascus ibericus. Proteins placed by automatic annotation (unreviewed entries).

Sub-pathway: protein N(6)-(lipoyl)lysine from octanoyl-[acyl-carrier-protein]
Step 2 of 2: lipoyl synthase (EC 2.8.1.8). Genes: DL764_002681 (A0A4Q4TLW8)
  [[Fe-S] cluster scaffold protein carrying a second [4Fe-4S](2+) cluster] + N(6)-octanoyl-L-lysyl-[protein] + 2 oxidized [2Fe-2S]-[ferredoxin] + 2 S-adenosyl-L-methionine + 4 H(+) = [[Fe-S] cluster scaffold protein] + N(6)-[(R)-dihydrolipoyl]-L-lysyl-[protein] + 4 Fe(3+) + 2 hydrogen sulfide + 2 5'-deoxyadenosine + 2 L-methionine + 2 reduced [2Fe-2S]-[ferredoxin] [RHEA:16585]

Pathway: protein lipoylation via endogenous pathway (protein modification) in Monosporascus ibericus.
